Organism: Petunia axillaris
Source: MapMan bin assignment (PLAZA 5.0)

Membrane fusogen (2):
Peaxi162Scf00714g00422 Peaxi162Scf00714g00430

Factor (2):
Peaxi162Scf00222g00524, Peaxi162Scf00222g00423

Adhesion factor (1):
Peaxi162Scf00065g01432

Interaction factor (1):
Peaxi162Scf00079g02424

MapMan bin: Cell cycle organisation > germline development > gamete fusion
Identifier: 13.7.2
Parent bin: Cell cycle organisation > germline development
Child terms with annotated genes: Cell cycle organisation > germline development > gamete fusion > gamete membrane fusogen (HAP2) (2); Cell cycle organisation > germline development > gamete fusion > gamete fusion factor (DMP8-9) (2); Cell cycle organisation > germline development > gamete fusion > gamete adhesion factor (GEX2) (1); Cell cycle organisation > germline development > gamete fusion > gamete interaction factor (EC1) (1)
